Carbon fixation in photosynthetic organisms - Enterobacter adelaidei
KEGG pathway eax00710
Organism: Enterobacter adelaidei (Prokaryotes > Bacteria > Enterobacteria > Enterobacter)
Projected from a reference pathway through KEGG orthologs, so not all of it need apply to this organism.
Only part of this genome's gene assignments is listed here.
Class: Metabolism > Energy metabolism

CAM (Crassulacean acid metabolism), dark (module M00168, complete in this genome)
Step 1: Phosphoenolpyruvate + CO2 => Oxaloacetate. Orthophosphate + Oxaloacetate <=> H2O + Phosphoenolpyruvate + CO2 (R00345, EC 4.1.1.31). Catalysed by phosphoenolpyruvate carboxylase: ppc (AAHF05_21805).
Step 2: Oxaloacetate => (S)-Malate. (S)-Malate + NAD+ <=> Oxaloacetate + NADH + H+ (R00342, EC 1.1.1.37). Catalysed by malate dehydrogenase: mdh (AAHF05_20170).

Reductive pentose phosphate cycle (Calvin cycle) (module M00165, partly present)
Step 1: CO2 + D-Ribulose 1,5-bisphosphate => 3-Phospho-D-glycerate. Reaction R00024.
Step 2: 3-Phospho-D-glycerate => 3-Phospho-D-glyceroyl phosphate. ATP + 3-Phospho-D-glycerate <=> ADP + 3-Phospho-D-glyceroyl phosphate (R01512, EC 2.7.2.3). Catalysed by phosphoglycerate kinase: pgk (AAHF05_18590).
Step 3: 3-Phospho-D-glyceroyl phosphate => D-Glyceraldehyde 3-phosphate. D-Glyceraldehyde 3-phosphate + Orthophosphate + NAD+ <=> 3-Phospho-D-glyceroyl phosphate + NADH + H+ (R01061, EC 1.2.1.12). Catalysed by glyceraldehyde 3-phosphate dehydrogenase (phosphorylating): gapA (AAHF05_08945), gap (AAHF05_10620), gap (AAHF05_12800).
Step 4: D-Glyceraldehyde 3-phosphate <=> Glycerone phosphate (R01015, EC 5.3.1.1). Catalysed by triosephosphate isomerase (TIM): tpiA (AAHF05_21955).
Step 5: D-Glyceraldehyde 3-phosphate + Glycerone phosphate => D-Fructose 1,6-bisphosphate. D-Fructose 1,6-bisphosphate <=> Glycerone phosphate + D-Glyceraldehyde 3-phosphate (R01068, EC 4.1.2.13). Catalysed by fructose-bisphosphate aldolase, class II: AAHF05_01690, fbaA (AAHF05_18585); fructose-bisphosphate aldolase, class I: fbaB (AAHF05_14630).
Step 6: D-Fructose 1,6-bisphosphate => D-Fructose 6-phosphate. D-Fructose 1,6-bisphosphate + H2O <=> D-Fructose 6-phosphate + Orthophosphate (R00762, EC 3.1.3.11). Catalysed by fructose-1,6-bisphosphatase II: glpX (AAHF05_21935); fructose-1,6-bisphosphatase I: fbp (AAHF05_02315).
Step 7: D-Fructose 6-phosphate + D-Glyceraldehyde 3-phosphate <=> D-Erythrose 4-phosphate + D-Xylulose 5-phosphate (R01067, EC 2.2.1.1). Catalysed by transketolase: AAHF05_13615, AAHF05_13620, AAHF05_15365, AAHF05_15370, tkt (AAHF05_16280), tkt (AAHF05_18600).
Step 8: D-Erythrose 4-phosphate + Glycerone phosphate => Sedoheptulose 1,7-bisphosphate. Sedoheptulose 1,7-bisphosphate <=> Glycerone phosphate + D-Erythrose 4-phosphate (R01829, EC 4.1.2.13). Catalysed by fructose-bisphosphate aldolase, class II: AAHF05_01690, fbaA; fructose-bisphosphate aldolase, class I: fbaB.
Step 9: From the product of step 7: D-Erythrose 4-phosphate + D-Fructose 6-phosphate => Sedoheptulose 7-phosphate + D-Glyceraldehyde 3-phosphate. Sedoheptulose 7-phosphate + D-Glyceraldehyde 3-phosphate <=> D-Erythrose 4-phosphate + D-Fructose 6-phosphate (R08575, EC 2.2.1.2). Catalysed by transaldolase: tal (AAHF05_03225), tal (AAHF05_16275).
Step 10: From the product of step 8: Sedoheptulose 1,7-bisphosphate => Sedoheptulose 7-phosphate. Reaction R01845.
Step 11: Sedoheptulose 7-phosphate + D-Glyceraldehyde 3-phosphate <=> D-Ribose 5-phosphate + D-Xylulose 5-phosphate (R01641, EC 2.2.1.1). Catalysed by transketolase: AAHF05_13615, AAHF05_13620, AAHF05_15365, AAHF05_15370, tkt.
Step 12: D-Ribose 5-phosphate <=> D-Ribulose 5-phosphate (R01056, EC 5.3.1.6). Catalysed by ribose 5-phosphate isomerase A: rpiA (AAHF05_18560).
Step 13: From the product of step 11: D-Xylulose 5-phosphate => D-Ribulose 5-phosphate. D-Ribulose 5-phosphate <=> D-Xylulose 5-phosphate (R01529, EC 5.1.3.1). Catalysed by ribulose-phosphate 3-epimerase: rpe (AAHF05_20795).
Step 14: D-Ribulose 5-phosphate => D-Ribulose 1,5-bisphosphate. ATP + D-Ribulose 5-phosphate <=> ADP + D-Ribulose 1,5-bisphosphate (R01523, EC 2.7.1.19). Catalysed by phosphoribulokinase: AAHF05_20715.

Further reactions
* Oxaloacetate => Phosphoenolpyruvate. ATP + Oxaloacetate <=> ADP + Phosphoenolpyruvate + CO2 (R00341, EC 4.1.1.49). Catalysed by phosphoenolpyruvate carboxykinase (ATP): pckA (AAHF05_20875).
* (S)-Malate <=> Pyruvate + CO2. (S)-Malate + NADP+ <=> Pyruvate + CO2 + NADPH + H+ (R00216, EC 1.1.1.40). Catalysed by malate dehydrogenase (oxaloacetate-decarboxylating)(NADP+): maeB (AAHF05_16270).

Modules complete in this genome
* CAM (Crassulacean acid metabolism), dark (M00168)
